EMBL GEMs Thioclava nitratireducens 25B10 4: Fatty acid activation
Organism: Thioclava nitratireducens 25B10 4
3 reactions and 3 genes.
The model file names no subsystems; reactions are grouped by the subsystem or pathway that their identifiers have in BiGG, VMH, KEGG or MetaCyc, so a group may be only a fragment of its pathway.

reaction | equation | compartment | EC | gene rule | PMID
FACOAL160: Fatty acid  CoA ligase  hexadecanoate | ATP + CoA + Hexadecanoate (n-C16:0) -> AMP + Palmitoyl-CoA (n-C16:0CoA) + Diphosphate | cytosol | 6.2.1.3 | WP_075774021.1 or WP_075774664.1 or WP_075775411.1 | -
FACOAL161: Fatty acid  CoA ligase  hexadecenoate | ATP + CoA + Hexadecenoate (n-C16:1) -> AMP + Hexadecenoyl-CoA (n-C16:1CoA) + Diphosphate | cytosol | - | WP_075774021.1 or WP_075774664.1 | -
FACOAL181: Fatty acid  CoA ligase  octadecenoate | ATP + CoA + Octadecenoate (n-C18:1) -> AMP + Octadecenoyl-CoA (n-C18:1CoA) + Diphosphate | cytosol | - | WP_075774021.1 or WP_075774664.1 | -